(3S)-linalool biosynthesis

Organism: Oryza rufipogon
Source: OrufipogonCyc enzyme list, placed on PMN pathways by enzyme name (computationally predicted pathway/genome database)

Identifier: PWY-7141
Synonyms: (S)-linalool biosynthesis; S-(+)-linalool biosynthesis
Pathway class: Aroma Compound Biosynthesis; Linalool Biosynthesis
Linked pathways: prenyl diphosphate -> mevalonate pathway I
Expected taxonomic range: Eukaryota
Expected taxonomic range: Eukaryota
References: PMID 15031409, 17440821, 15668008, 21488169, 11848932, 7864636, 20675444

Summary (from the reference record of this pathway):
General Background Linalool (3,7-dimethyl-1,6-octadien-3-ol), also spelt linaloöl) is an acyclic monoterpene alcohol with a pleasant fragrance associated with a diverse array of plants [PMID 7522061]. It is found in lavender, bergamot, jasmine, basil, rosemary, sage, star-anise, cinnamon, clove, nutmeg, coriander, cardamom, ginger, black pepper and mandarin, and is one of the three terpene compounds principally responsible for Muscat aroma. Linalool is a primary compound in floral scent research. Both enantiomeric forms, (3R)-linalool and (3S)-linalool, occur in nature. Linalool is involved as an attractant in plant interactions with pollinators, herbivores and parasitoids. It has also been shown to be induced by artificial wounding and by jasmonic acid [PMID 17440821]. The de novo synthesis of linalool has been demonstrated in floral tissues [PMID 17440821], barks and roots. Junipers, dicots and monocots emit linalool along with other monoterpenoids. Even though fungi typically do not produce monoterpenes, the de novo synthesis of linalool was demonstrate in some fungi, including the wine yeast strain, Saccharomyces cerevisiae M522, in the absence of grape derived precursors [PMID 15668008]. Recently, it has been demonstrated that linalool is a potent precursor for an advanced biofuel. It can be chemically converted to 1-methyl-cyclopent-2-enol and isobutylene. Dehydration of the alcohol gives rise to methylcyclopentadiene dimers which can be converted into a high density fuel [PMID 21488169]. About this Pathway This pathway naturally occurs in the plant Clarkia breweri, which produces a variety of terpenoids, with (3S)-linalool being a predominant one. GPP synthase (GPPS) catalyzes the synthesis of the C10 monoterpene geranyl diphosphate (GPP) from the C5 compounds isopentenyl diphosphate and dimethylallyl diphosphate [PMID 11848932]. A cDNA encoding the small subunit of the enzyme was isolated from Clarkia breweri and shown to have 45% amino acid sequence identity to the Mentha x piperita GPPS small subunit (GPPS.SSU) [PMID 15031409]. When the Clarkia breweri small subunit was coexpressed with the large subunit of GPPS from Mentha x piperita, it demonstrated geranyl diphosphate synthase activity in vitro [PMID 15031409]. The gene encoding the large subunit of the enzyme has not yet been isolated from Clarkia breweri. (3S)-linalool is produced in a single step from geranylpyrophosphate (GPP) by the monomeric enzyme EC 4.2.3.25, S-linalool synthase (LIS) [PMID 7864636]. LIS activity is detected only in floral tissues of the plant. The pathway was engineered in Saccharomyces cerevisiae to promote the production of (3S)-linalool for commercial purposes. The HMG genes were mutated in Saccharomyces cerevisiae to increase flux through the mevalonate pathway, giving rise to a higher yield of the precursor geranyl diphosphate. The Clarkia breweri Lis gene was simultaneously introduced to produce (S)-linalool synthase which led to enhanced synthesis of (3S)-linalool in yeast [PMID 20675444].

Steps:
1. prenyl diphosphate + 3-methylbut-3-en-1-yl diphosphate => geranyl diphosphate + diphosphate (EC 2.5.1.1; GPPSYN-RXN)
   enzyme: geranyl diphosphate synthase, encoded by ORUFI07G20790
2. geranyl diphosphate + H2O => (3S)-linalool + diphosphate (EC 4.2.3.25; 4.2.3.25-RXN)
   enzyme: (3S)-linalool synthase, encoded by ORUFI10G14880, ORUFI02G01640

Genes (3): ORUFI07G20790, ORUFI10G14880, ORUFI02G01640
